# Klebsiella michiganensis HKOPL1

Carbohydrate-active enzymes of this genome, by CAZy family (locus or protein name [GenBank protein]).
Taxonomy ID: 1308980
Lineage: cellular organisms; Bacteria; Pseudomonadati; Pseudomonadota; Gammaproteobacteria; Enterobacterales; Enterobacteriaceae; Klebsiella; Klebsiella michiganensis
Glycoside Hydrolases (GH) in 82 proteins; GlycosylTransferases (GT) in 47 proteins; Polysaccharide Lyases (PL) in 7 proteins; Carbohydrate Esterases (CE) in 5 proteins; Auxiliary Activitys (AA) in 1 proteins; Carbohydrate-Binding Modules (CBM) in 19 proteins

GH1 (9): J415_22355 [AHW89864.1]; J415_15625 [AHW88589.1]; J415_09055 [AHW87342.1]; J415_11915 [AHW87892.1]; J415_08025 [AHW87142.1]; J415_07320 [AHW87007.1]; J415_10485 (CelA) [AHW87614.1]; J415_08970 [AHW87325.1]; J415_24215 [AHW90226.1]
GH2 (2): J415_06530 (EbgA) [AHW86855.1]; J415_16175 (LacZ) [AHW88699.1]
GH3 (4): J415_14190 [AHW88314.1]; J415_20175 [AHW89462.1]; J415_19250 [AHW89284.1]; J415_11960 [AHW87901.1]
GH4 (7): J415_12835 [AHW88063.1]; J415_00500 [AHW85668.1]; J415_19410 [AHW89314.1]; J415_13135 [AHW88116.1]; J415_03660 [AHW86289.1]; J415_21125 [AHW89636.1]; J415_03260 [AHW86216.1]
GH5+CBM35 (1): J415_08965 [AHW87324.1]
GH8 (2): J415_04375 [AHW86432.1]; J415_04315 (fragment) [AHW86420.1]
GH13 (5): J415_13485 [AHW88180.1]; J415_17160 [AHW88886.1]; J415_04100 (MalS) [AHW86377.1]; J415_00490 [AHW85666.1]; J415_15380 [AHW88544.1]
GH18 (1): J415_19630 [AHW89355.1]
GH18+CBM5 (2): J415_27225 [AHW90806.1]; J415_23605 [AHW90110.1]
GH19 (1): J415_22095 (fragment) [AHW89814.1]
GH19+CBM73 (1): J415_26180 [AHW90599.1]
GH23 (5): J415_14165 (EmtA) [AHW88311.1]; J415_09960 [AHW87515.1]; J415_27380 [AHW90833.1]; J415_01395 [AHW85845.1]; J415_07000 (MltC) [AHW86949.1]
GH23+CBM50+CBM50 (1): J415_26065 (MltD) [AHW90576.1]
GH24 (1): J415_04435 [AHW86444.1]
GH28 (3): J415_10465 [AHW87610.1]; J415_24315 [AHW90246.1]; J415_25365 [AHW90445.1]
GH31 (2): J415_03610 [AHW86279.1]; J415_22330 [AHW89859.1]
GH32 (3): J415_07935 [AHW87124.1]; J415_24190 [AHW90221.1]; J415_02595 [AHW86085.1]
GH36 (1): J415_02695 [AHW86105.1]
GH37 (1): J415_04445 (TreF) [AHW86446.1]
GH42 (2): J415_00695 [AHW85705.1]; J415_24665 [AHW90314.1]
GH43 (2): J415_26685 [AHW90700.1]; J415_12415 (fragment) [AHW87986.1]
GH43+CBM91 (2): J415_06420 [AHW86833.1]; J415_18755 [AHW89189.1]
GH53 (1): J415_24670 [AHW90315.1]
GH63 (1): J415_06505 [AHW86850.1]
GH77 (1): J415_05085 (MalQ) [AHW86572.1]
GH78 (1): J415_17680 [AHW88982.1]
GH88 (1): J415_21235 (fragment) [AHW89658.1]
GH91 (1): J415_02590 [AHW86084.1]
GH102 (1): J415_08360 (MltA) [AHW87209.1]
GH103 (1): J415_09140 [AHW87357.1]
GH105 (2): J415_10455 [AHW87608.1]; J415_13630 [AHW88209.1]
GH108 (2): J415_18525 [AHW89145.1]; J415_27235 [AHW90808.1]
GH127 (1): J415_04030 [AHW86363.1]
GH186 (2): J415_20400 (MdoG) [AHW89505.1]; J415_17990 (MdoD) [AHW89042.1]
GHnc (3): J415_04105 [AHW86378.1]; J415_13045 [AHW88098.1]; J415_20225 [AHW89472.1]
GT2 (14): J415_25910 [AHW90547.1]; J415_12525 [AHW88006.1]; J415_04360 (BcsA) [AHW86429.1]; J415_03840 [AHW86325.1]; J415_20395 [AHW89504.1]; J415_13410 [AHW88165.1]; J415_04760 [AHW86507.1]; J415_04295 [AHW86416.1]; J415_12515 [AHW88004.1]; J415_03850 [AHW86327.1]; J415_03915 [AHW86340.1]; J415_12425 [AHW87988.1]; J415_12405 [AHW87984.1]; J415_12400 (fragment) [AHW87983.1]
GT4 (6): J415_03855 [AHW86328.1]; J415_25925 [AHW90548.1]; J415_12520 [AHW88005.1]; J415_21315 [AHW89670.1]; J415_03860 [AHW86329.1]; J415_12430 (fragment) [AHW87989.1]
GT5 (1): J415_05040 (GlgA) [AHW86563.1]
GT9 (5): J415_03890 [AHW86335.1]; J415_03895 [AHW86336.1]; J415_03875 [AHW86332.1]; J415_03865 [AHW86330.1]; J415_19680 [AHW89365.1]
GT14 (1): J415_12420 (fragment) [AHW87987.1]
GT19 (1): J415_26200 (LpxB) [AHW90603.1]
GT20 (1): J415_13615 [AHW88206.1]
GT26 (1): J415_02150 [AHW85996.1]
GT28 (1): J415_26790 (MurG) [AHW90721.1]
GT30 (1): J415_03845 [AHW86326.1]
GT35 (2): J415_05045 [AHW86564.1]; J415_05080 [AHW86571.1]
GT51 (4): J415_05120 (MrcA) [AHW86579.1]; J415_10180 [AHW87553.1]; J415_05920 [AHW86733.1]; J415_26365 (MrcB) [AHW90636.1]
GT56 (1): J415_02160 [AHW85998.1]
GT73 (1): J415_03885 [AHW86334.1]
GT83 (1): J415_04700 (ArnT) [AHW86495.1]
GT111+GT8 (1): J415_12505 [AHW88002.1]
GT119 (2): J415_26795 [AHW90722.1]; J415_23310 [AHW90053.1]
GT120 (1): J415_02155 [AHW85997.1]
GT121 (1): J415_03880 [AHW86333.1]
PL2 (1): J415_20700 [AHW89565.1]
PL9 (1): J415_03050 [AHW86174.1]
PL17 (1): J415_14020 [AHW88284.1]
PL22 (2): J415_07945 [AHW87126.1]; J415_07910 [AHW87119.1]
PL38 (2): J415_14025 [AHW88285.1]; J415_14055 [AHW88289.1]
CE4 (1): J415_20765 [AHW89576.1]
CE8 (2): J415_22655 [AHW89924.1]; J415_17850 [AHW89014.1]
CE9 (1): J415_23180 (NagA) [AHW90027.1]
CE11 (1): J415_26755 [AHW90714.1]
AA10+CBM73 (1): J415_00465 (fragment) [AHW85661.1]
CBM34+GH13 (1): J415_25110 [AHW90401.1]
CBM41+CBM48+GH13 (1): J415_26390 [AHW90641.1]
CBM48+GH13 (4): J415_05025 [AHW86560.1]; J415_17155 [AHW88885.1]; J415_05030 [AHW86561.1]; J415_17165 [AHW88887.1]
CBM50 (4): J415_08670 (NlpD) [AHW87269.1]; J415_13725 [AHW88228.1]; J415_16950 [AHW88846.1]; J415_07455 [AHW87030.1]